Path2Models BMID000000140792: One carbon pool by folate
Organism: Drosophila sechellia
25 reactions and 14 genes.
The model assigns no subsystems; reactions are grouped by the KEGG pathway of their KEGG reaction, so a group may be only a fragment of its pathway. Arrows are two-way because the pipeline did not curate directions.

reaction | equation | compartment | EC | gene rule | PMID
MNXR5095_i: 5,10-Methylenetetrahydrofolate:dUMP C-methyltransferase | (6R)-5,10-methylenetetrahydrofolate + dUMP <-> dTMP + dihydrofolate(2-) | intracellular | 2.1.1.45 | Ts | -
MNXR14705_i: 5,6,7,8-tetrahydrofolate:NAD+ oxidoreductase | H(+) + NADH(2-) + dihydrofolate(2-) <-> (6S)-5,6,7,8-tetrahydrofolate + NAD(+) | intracellular | 1.5.1.3 | Dhfr | -
MNXR3643_i: 5,10-methylenetetrahydrofolate:NAD+ oxidoreductase | (6R)-5,10-methylenetetrahydrofolate + NAD(+) <-> NADH(2-) + (6R)-5,10-methenyltetrahydrofolate | intracellular | 1.5.1.15, 1.5.1.5 | Nmdmc or pug | -
MNXR15637_i: R04326 | H2O + N(1)-(5-phospho-D-ribosyl)glycinamide(1-) + (6R)-5,10-methenyltetrahydrofolate <-> 2 H(+) + N(2)-formyl-N(1)-(5-phospho-D-ribosyl)glycinamide(2-) + (6S)-5,6,7,8-tetrahydrofolate | intracellular | 2.1.2.2 | Gart | -
MNXR2551_i: 10-Formyltetrahydrofolate:5'-phosphoribosylglycinamide formyltransferase | H(+) + N(2)-formyl-N(1)-(5-phospho-D-ribosyl)glycinamide(2-) + (6S)-5,6,7,8-tetrahydrofolate <-> 10-formyltetrahydrofolate(2-) + N(1)-(5-phospho-D-ribosyl)glycinamide(1-) | intracellular | 2.1.2.2 | Gart or pug or LOC6607828 | -
MNXR588_i: 10-Formyltetrahydrofolate:5'-phosphoribosyl-5-amino-4-imidazolecarboxamide formyltransferase | 10-formyltetrahydrofolate(2-) + 5-amino-1-(5-phospho-D-ribosyl)imidazole-4-carboxamide(2-) <-> 5-formamido-1-(5-phospho-D-ribosyl)imidazole-4-carboxamide(2-) + (6S)-5,6,7,8-tetrahydrofolate | intracellular | 2.1.2.3 | LOC6607828 or Gart or pug | -
MNXR2619_i: 5,10-Methylenetetrahydrofolate:glycine hydroxymethyltransferase | (6R)-5,10-methylenetetrahydrofolate + H2O + glycine <-> L-serine + (6S)-5,6,7,8-tetrahydrofolate | intracellular | 2.1.2.1 | Shmt or LOC6612048 | -
MNXR55550_i: S-aminomethyldihydrolipoylprotein:(6S)-tetrahydrofolate aminomethyltransferase (ammonia-forming) | NH4(+) + dihydrolipoylprotein + (6R)-5,10-methylenetetrahydrofolate <-> (6S)-5,6,7,8-tetrahydrofolate + S(8)-aminomethyldihydrolipoylprotein | intracellular | 2.1.2.10 | LOC6612048 or Shmt | -
MNXR1561_i: 5,6,7,8-tetrahydrofolate:NADP+ oxidoreductase | H(+) + dihydrofolate(2-) + NADPH <-> NADP(+) + (6S)-5,6,7,8-tetrahydrofolate | intracellular | 1.5.1.3 | Dhfr | -
MNXR2269_i: dihydrofolate:NADP+ oxidoreductase | H(+) + NADPH + folate <-> dihydrofolate(2-) + NADP(+) | intracellular | 1.5.1.3 | Dhfr | -
MNXR14999_i: dihydrofolate:NAD+ oxidoreductase | H(+) + NADH(2-) + folate <-> dihydrofolate(2-) + NAD(+) | intracellular | 1.5.1.3 | Dhfr | -
MNXR3644_i: 5-methyltetrahydrofolate:NAD+ oxidoreductase | H(+) + NADH(2-) + (6R)-5,10-methylenetetrahydrofolate <-> 5-methyltetrahydrofolate(2-) + NAD(+) | intracellular | 1.5.1.20 | LOC6605265 | -
MNXR3645_i: 5-methyltetrahydrofolate:NADP+ oxidoreductase | H(+) + (6R)-5,10-methylenetetrahydrofolate + NADPH <-> 5-methyltetrahydrofolate(2-) + NADP(+) | intracellular | 1.5.1.20, 1.7.99.5 | LOC6605265 | -
MNXR3495_i: 5-Methyltetrahydrofolate:L-homocysteine S-methyltransferase | L-methionine zwitterion + (6S)-5,6,7,8-tetrahydrofolate <-> homocysteine zwitterion + 5-methyltetrahydrofolate(2-) | intracellular | 2.1.1.13, 2.1.1.14 | Bhmt or LOC6614609 | -
MNXR8683_i: 5-methyltetrahydrofolate:ferredoxin oxidoreductase | 2 H(+) + 2 reduced ferredoxin + (6R)-5,10-methylenetetrahydrofolate <-> 2 oxidized ferredoxin + 5-methyltetrahydrofolate(2-) | intracellular | 1.5.7.1 | LOC6605265 | -
MNXR3642_i: 5,10-methylenetetrahydrofolate:NADP+ oxidoreductase | (6R)-5,10-methylenetetrahydrofolate + NADP(+) <-> (6R)-5,10-methenyltetrahydrofolate + NADPH | intracellular | 1.5.1.5 | pug or Nmdmc | -
MNXR3641_i: 5,10-Methenyltetrahydrofolate 5-hydrolase (decyclizing) | H2O + (6R)-5,10-methenyltetrahydrofolate <-> H(+) + 10-formyltetrahydrofolate(2-) | intracellular | 3.5.4.9, 6.3.4.3 | pug or Nmdmc | -
MNXR55425_i: 10-Formyltetrahydrofolate:L-methionyl-tRNA N-formyltransferase | (6S)-5,6,7,8-tetrahydrofolate + N-formylmethionyl-tRNA(fMet) <-> 10-formyltetrahydrofolate(2-) + Met-tRNA(Met) | intracellular | 2.1.2.9 | LOC6612966 | -
MNXR2318_i: 10-formyltetrahydrofolate:NADP+ oxidoreductase | H2O + 10-formyltetrahydrofolate(2-) + NADP(+) <-> H(+) + CO(2) + NADPH + (6S)-5,6,7,8-tetrahydrofolate | intracellular | 1.5.1.6 | Dsec_GM23412 | -
MNXR2319_i: Formate:tetrahydrofolate ligase (ADP-forming) | ATP + formate + (6S)-5,6,7,8-tetrahydrofolate <-> 10-formyltetrahydrofolate(2-) + ADP + phosphate | intracellular | 3.5.4.9, 6.3.4.3 | pug or Gart or LOC6607828 | -
MNXR14706_i: 5,6,7,8-tetrahydrofolate:NAD+ oxidoreductase | 2 H(+) + 2 NADH(2-) + folate <-> (6S)-5,6,7,8-tetrahydrofolate + 2 NAD(+) | intracellular | 1.5.1.3 | Dhfr | -
MNXR14707_i: 5,6,7,8-tetrahydrofolate:NADP+ oxidoreductase | 2 H(+) + 2 NADPH + folate <-> 2 NADP(+) + (6S)-5,6,7,8-tetrahydrofolate | intracellular | 1.5.1.3 | Dhfr | -
MNXR14750_i: 5,10-Methylenetetrahydrofolate:D-alanine 2-hydroxymethyltransferase | D-alanine zwitterion + (6R)-5,10-methylenetetrahydrofolate + H2O <-> 2-methylserine zwitterion + (6S)-5,6,7,8-tetrahydrofolate | intracellular | 2.1.2.7 | Shmt or LOC6612048 | -
MNXR55443_i: 5-Formyltetrahydrofolate cyclo-ligase (ADP-forming) | H(+) + ATP + 5-Formyltetrahydrofolate <-> H(+) + (6R)-5,10-methenyltetrahydrofolate + ADP + phosphate | intracellular | 6.3.3.2 | Dsec_GM16002 | -
MNXR55428_i: S-Aminomethyldihydrolipoylprotein:(6S)-tetrahydrofolate aminomethyltransferase (ammonia-forming) | H2O + (6R)-5,10-methenyltetrahydrofolate <-> H(+) + 5-Formyltetrahydrofolate | intracellular | 2.1.2.10 | LOC6612048 | -